AGORA2 Brevibacillus brevis FJAT 0809 GLX: Glycerophospholipid metabolism (part 1 of 2)
Organism: Brevibacillus brevis FJAT 0809 GLX
193 reactions and 80 genes.

1. CDPcholine:1-alkenyl-2-acylglycerol cholinephosphotransferase
   1-Alkenyl-2-acylglycerol + CDPcholine <-> Choline plasmalogen + CMP + proton  (cytosol)
   Genes: WP_016741763.1

2. 14-methyl-hexa-decanoyl-ACP[acyl-carrier-protein] transferase, EC 2.3.1.180
   14-methyl-hexa-decanoyl-ACP + Coenzyme A <-> acyl carrier protein + fa12coa,Anteiso-C17:0 CoA Anteisoheptadecanoyl-CoA  (cytosol)
   Genes: WP_016743278.1 or MYS_RS29900 or MYS_RS0126745 or MYS_RS0122055 or MYS_RS0121505 or MYS_RS29890 or MYS_RS0128385 or MYS_RS0128380 or MYS_RS0121510

3. 2-methylbutanoyl-CoA[acyl-carrier-protein] transferase, EC 2.3.1.180
   2-methylbutanoyl-CoA(4-) + acyl carrier protein <-> 2-methylbutanoyl-ACP,2-methylbutyryl-ACP + Coenzyme A  (cytosol)
   Genes: MYS_RS0128385 or MYS_RS29890 or MYS_RS0121505 or MYS_RS0128380 or MYS_RS0121510 or MYS_RS29900 or WP_016743278.1 or MYS_RS0122055 or MYS_RS0126745

4. 12-methyl-tetra-decanoyl-ACP[acyl-carrier-protein] transferase, EC 2.3.1.180
   12-methyl-tetra-decanoyl-ACP + Coenzyme A <-> acyl carrier protein + fa4coa,Anteiso-C15:0 CoA Anteisopentadecanoyl-CoA  (cytosol)
   Genes: MYS_RS0126745 or MYS_RS0122055 or WP_016743278.1 or MYS_RS29900 or MYS_RS0128380 or MYS_RS0121510 or MYS_RS0121505 or MYS_RS29890 or MYS_RS0128385

5. 2-methylpropionyl-CoA[acyl-carrier-protein] transferase, EC 2.3.1.180
   acyl carrier protein + isobutyryl-CoA(4-) <-> 2-methylpropionyl-ACP,isobutyryl-ACP + Coenzyme A  (cytosol)
   Genes: MYS_RS0122055 or MYS_RS0126745 or MYS_RS29900 or WP_016743278.1 or MYS_RS0128380 or MYS_RS0121510 or MYS_RS0128385 or MYS_RS0121505 or MYS_RS29890

6. 14-methyl-pentadecanoyl-ACP[acyl-carrier-protein] transferase, EC 2.3.1.180
   14-methyl-pentadecanoyl-ACP + Coenzyme A <-> acyl carrier protein + fa6coa,Iso-C16:0 CoA Isohexadecanoyl-CoA  (cytosol)
   Genes: MYS_RS0126745 or MYS_RS0122055 or MYS_RS29900 or WP_016743278.1 or MYS_RS0121510 or MYS_RS0128380 or MYS_RS0128385 or MYS_RS29890 or MYS_RS0121505

7. 15-methyl-hexa-decanoyl-ACP[acyl-carrier-protein] transferase, EC 2.3.1.180
   15-methyl-hexa-decanoyl-ACP + Coenzyme A <-> acyl carrier protein + fa11coa, Iso-C17:0 CoA Isoheptadecanoyl-CoA  (cytosol)
   Genes: MYS_RS0121510 or MYS_RS0128380 or MYS_RS0121505 or MYS_RS29890 or MYS_RS0128385 or MYS_RS0126745 or MYS_RS0122055 or WP_016743278.1 or MYS_RS29900

8. 13-methyl-tetra-decanoyl-ACP[acyl-carrier-protein] transferase, EC 2.3.1.180
   13-methyl-tetra-decanoyl-ACP + Coenzyme A <-> acyl carrier protein + fa3coa,Iso-C15:0 CoA Isopentadecanoyl-CoA  (cytosol)
   Genes: MYS_RS0122055 or MYS_RS0126745 or MYS_RS29900 or WP_016743278.1 or MYS_RS0121510 or MYS_RS0128380 or MYS_RS0128385 or MYS_RS0121505 or MYS_RS29890

9. 12-methyl-tridecanoyl-ACP[acyl-carrier-protein] transferase, EC 2.3.1.180
   12-methyl-tridecanoyl-ACP + Coenzyme A <-> acyl carrier protein + fa1coa,Iso-C14:0 CoA Isotetradecanoyl-CoA  (cytosol)
   Genes: MYS_RS0122055 or MYS_RS0126745 or MYS_RS29900 or WP_016743278.1 or MYS_RS0121510 or MYS_RS0128380 or MYS_RS0128385 or MYS_RS0121505 or MYS_RS29890

10. 3-methylbutanoyl-CoA[acyl-carrier-protein] transferase, EC 2.3.1.180
   acyl carrier protein + Isovaleryl-CoA <-> 3-methylbutanoyl-ACP,isovaleryl-ACP + Coenzyme A  (cytosol)
   Genes: WP_016743278.1 or MYS_RS29900 or MYS_RS0122055 or MYS_RS0126745 or MYS_RS0121505 or MYS_RS29890 or MYS_RS0128385 or MYS_RS0121510 or MYS_RS0128380

11. hexadecanoyl-ACP[acyl-carrier-protein] transferase, EC 2.3.1.180
   Coenzyme A + Palmitoyl-ACP (n-C16:0ACP) <-> acyl carrier protein + Palmitoyl-CoA (n-C16:0CoA)  (cytosol)
   Genes: MYS_RS0128385 or MYS_RS29890 or MYS_RS0121505 or MYS_RS0121510 or MYS_RS0128380 or MYS_RS29900 or WP_016743278.1 or MYS_RS0126745 or MYS_RS0122055

12. stearyl-ACP[acyl-carrier-protein] transferase, EC 2.3.1.180
   Coenzyme A + Octadecanoyl-ACP (n-C18:0ACP) <-> acyl carrier protein + Stearoyl-CoA (n-C18:0CoA)  (cytosol)
   Genes: WP_016743278.1 or MYS_RS29900 or MYS_RS0126745 or MYS_RS0122055 or MYS_RS29890 or MYS_RS0121505 or MYS_RS0128385 or MYS_RS0121510 or MYS_RS0128380

13. tetradecanoyl-ACP[acyl-carrier-protein] transferase, EC 2.3.1.180
   Coenzyme A + Myristoyl-ACP (n-C14:0ACP) <-> acyl carrier protein + Tetradecanoyl-CoA (n-C14:0CoA)  (cytosol)
   Genes: MYS_RS0128380 or MYS_RS0121510 or MYS_RS0121505 or MYS_RS29890 or MYS_RS0128385 or MYS_RS0122055 or MYS_RS0126745 or WP_016743278.1 or MYS_RS29900

14. myristoyl-1-acylglycerol-3-phosphate O-acyltransferase, EC 2.3.1.51
   1-tetradecanoyl-sn-glycerol 3-phosphate + Tetradecanoyl-CoA (n-C14:0CoA) -> Coenzyme A + 1,2-ditetradecanoyl-sn-glycerol 3-phosphate  (cytosol)
   Genes: MYS_RS0107650 or WP_016740006.1

15. CDP-diacylglycerol synthetase (n-C14:0), EC 2.7.7.41
   CTP + proton + 1,2-ditetradecanoyl-sn-glycerol 3-phosphate -> CDP-1,2-ditetradecanoylglycerol + Diphosphate  (cytosol)
   Genes: MYS_RS0127205 or WP_016743343.1

16. Phosphatidylglycerol synthase (n-C14:0), EC 2.7.8.5
   CDP-1,2-ditetradecanoylglycerol + Glycerol 3-phosphate -> CMP + proton + Phosphatidylglycerophosphate (ditetradecanoyl, n-C14:0)  (cytosol)
   Genes: MYS_RS0127425 or MYS_RS0108930 or WP_015891681.1 or WP_015893596.1

17. phosphatidylglycerol phosphate phosphatase (n-C14:0), EC 3.1.3.27
   Water + Phosphatidylglycerophosphate (ditetradecanoyl, n-C14:0) -> Phosphatidylglycerol (ditetradecanoyl, n-C14:0) + hydrogenphosphate  (cytosol)
   Genes: WP_026134194.1 or WP_016742279.1

18. myristoyl-cardiolipin synthase, EC 2.7.8.-
   2 Phosphatidylglycerol (ditetradecanoyl, n-C14:0) <-> cardiolipin (tetratetradecanoyl, n-C14:0) + Glycerol  (cytosol)
   Genes: MYS_RS0118875

19. palmitoyl-cardiolipin synthase, EC 2.7.8.-
   2 Phosphatidylglycerol (dihexadecanoyl, n-C16:0) <-> cardiolipin (tetrahexadecanoyl, n-C16:0) + Glycerol  (cytosol)
   Genes: MYS_RS0118875

20. stearoyl-cardiolipin synthase, EC 2.7.8.-
   2 Phosphatidylglycerol (dioctadecanoyl, n-C18:0) <-> cardiolipin (tetraoctadecanoyl, n-C18:0) + Glycerol  (cytosol)
   Genes: MYS_RS0118875

21. anteisopentadecanoyl-cardiolipin synthase, EC 2.7.8.-
   2 Phosphatidylglycerol (12-methyl-tetradecanoyl, anteiso-C15) <-> cardiolipin (12-methyl-tetradecanoyl, anteiso-C15) + Glycerol  (cytosol)
   Genes: MYS_RS0118875

22. anteisoheptadecanoyl-cardiolipin synthase, EC 2.7.8.-
   2 Phosphatidylglycerol (14-methyl-hexadecanoyl, anteiso-C17) <-> cardiolipin (14-methyl-hexadecanoyl, anteiso-C17) + Glycerol  (cytosol)
   Genes: MYS_RS0118875

23. isotetradecanoyl-cardiolipin synthase, EC 2.7.8.-
   2 Phosphatidylglycerol (12-methyltridecanoyl, iso-C14) <-> cardiolipin (12-methyl-tridecanoyl, iso-C14) + Glycerol  (cytosol)
   Genes: MYS_RS0118875

24. isopentadecanoyl-cardiolipin synthase, EC 2.7.8.-
   2 Phosphatidylglycerol (13-methyltetradecanoyl, iso-C15) <-> cardiolipin (13-methyl-tetradecanoyl, iso-C15) + Glycerol  (cytosol)
   Genes: MYS_RS0118875

25. isohexadecanoyl-cardiolipin synthase, EC 2.7.8.-
   2 Phosphatidylglycerol (14-methylpentadecanoyl, iso-C16) <-> cardiolipin (14-methyl-pentadecanoyl, iso-C16) + Glycerol  (cytosol)
   Genes: MYS_RS0118875

26. isoheptadecanoyl-cardiolipin synthase, EC 2.7.8.-
   2 Phosphatidylglycerol (15-methyl-hexadecanoyl, iso-C17) <-> cardiolipin (15-methyl-hexadecanoyl, iso-C17) + Glycerol  (cytosol)
   Genes: MYS_RS0118875

27. Glycerol Kinase, EC 2.7.1.30
   ATP + Glycerol -> ADP + Glycerol 3-phosphate + proton  (cytosol)
   Genes: MYS_RS0125400 or MYS_RS0115945 or WP_016743044.1 or WP_016741429.1

28. glycerol-3-phosphate acyltransferase (C12:0), EC 2.3.1.15
   Dodecanoyl-ACP (n-C12:0ACP) + Glycerol 3-phosphate -> 1-acyl-sn-glycerol 3-phosphate(2-) + acyl carrier protein  (cytosol)
   Genes: MYS_RS0107685 and MYS_RS0126735

29. 1-tetradecanoyl-sn-glycerol 3-phosphate O-acyltransferase (n-C12:0), EC 2.3.1.51
   1-acyl-sn-glycerol 3-phosphate(2-) + Dodecanoyl-ACP (n-C12:0ACP) -> acyl carrier protein + 1,2-didodecanoyl-sn-glycerol 3-phosphate  (cytosol)
   Genes: WP_016740006.1 or MYS_RS0107650

30. CDP-diacylglycerol synthetase (n-C12:0), EC 2.7.7.41
   CTP + proton + 1,2-didodecanoyl-sn-glycerol 3-phosphate -> CDP-1,2-didodecanoylglycerol + Diphosphate  (cytosol)
   Genes: MYS_RS0127205 or WP_016743343.1

31. Phosphatidylglycerol synthase (n-C12:0), EC 2.7.8.5
   CDP-1,2-didodecanoylglycerol + Glycerol 3-phosphate -> CMP + proton + Phosphatidylglycerophosphate (didodecanoyl, n-C12:0)  (cytosol)
   Genes: MYS_RS0127425 or MYS_RS0108930 or WP_015891681.1 or WP_015893596.1

32. phosphatidylglycerol phosphate phosphatase (n-C14:0), EC 3.1.3.27
   Water + Phosphatidylglycerophosphate (didodecanoyl, n-C12:0) -> Phosphatidylglycerol (didodecanoyl, n-C12:0) + hydrogenphosphate  (cytosol)
   Genes: WP_026134194.1 or WP_016742279.1

33. Phosphatidylserine syntase (n-C12:0), EC 2.7.8.8
   CDP-1,2-didodecanoylglycerol + L-serine -> CMP + proton + phosphatidylserine (didodecanoyl, n-C12:0)  (cytosol)
   Genes: MYS_RS0124360 or WP_016742861.1

34. Phosphatidylserine decarboxylase (n-C12:0), EC 4.1.1.65
   proton + phosphatidylserine (didodecanoyl, n-C12:0) -> Carbon dioxide + phosphatidylethanolamine (didodecanoyl, n-C12:0)  (cytosol)
   Genes: WP_016741205.1 or MYS_RS0114710

35. Lysophospholipase L1 (2-acylglycerophosphotidate, n-C12:0), EC 3.1.1.5
   1-acyl-sn-glycerol 3-phosphate(2-) + Water -> laurate + Glycerol 3-phosphate + proton  (cytosol)
   Genes: MYS_RS0111555 or WP_016741894.1 or WP_016742440.1

36. glycerol-3-phosphate acyltransferase (C14:0), EC 2.3.1.15
   Glycerol 3-phosphate + Myristoyl-ACP (n-C14:0ACP) -> 1-tetradecanoyl-sn-glycerol 3-phosphate + acyl carrier protein  (cytosol)
   Genes: MYS_RS0126735 and MYS_RS0107685

37. 1-tetradecanoyl-sn-glycerol 3-phosphate O-acyltransferase (n-C14:0), EC 2.3.1.51
   1-tetradecanoyl-sn-glycerol 3-phosphate + Myristoyl-ACP (n-C14:0ACP) -> acyl carrier protein + 1,2-ditetradecanoyl-sn-glycerol 3-phosphate  (cytosol)
   Genes: WP_016740006.1 or MYS_RS0107650

38. Lysophospholipase L1 (2-acylglycerophosphotidate, n-C14:0), EC 3.1.1.5
   1-tetradecanoyl-sn-glycerol 3-phosphate + Water -> Glycerol 3-phosphate + proton + tetradecanoate (n-C14:0)  (cytosol)
   Genes: WP_016742440.1 or WP_016741894.1 or MYS_RS0111555

39. glycerol-3-phosphate acyltransferase (C14:1), EC 2.3.1.15
   Glycerol 3-phosphate + cis-tetradec-7-enoyl-[acyl-carrier protein] (n-C14:1) -> 1-tetradec-7-enoyl-sn-glycerol 3-phosphate + acyl carrier protein  (cytosol)
   Genes: MYS_RS0107685 and MYS_RS0126735

40. 1-tetradec-7-enoyl-sn-glycerol 3-phosphate O-acyltransferase (n-C14:1), EC 2.3.1.51
   1-tetradec-7-enoyl-sn-glycerol 3-phosphate + cis-tetradec-7-enoyl-[acyl-carrier protein] (n-C14:1) -> acyl carrier protein + 1,2-ditetradec-7-enoyl-sn-glycerol 3-phosphate  (cytosol)
   Genes: WP_016740006.1 or MYS_RS0107650

41. CDP-diacylglycerol synthetase (n-C14:1), EC 2.7.7.41
   CTP + proton + 1,2-ditetradec-7-enoyl-sn-glycerol 3-phosphate -> CDP-1,2-ditetradec-7-enoylglycerol + Diphosphate  (cytosol)
   Genes: MYS_RS0127205 or WP_016743343.1

42. Phosphatidylglycerol synthase (n-C14:1), EC 2.7.8.5
   CDP-1,2-ditetradec-7-enoylglycerol + Glycerol 3-phosphate -> CMP + proton + Phosphatidylglycerophosphate (ditetradec-7-enoyl, n-C14:1)  (cytosol)
   Genes: WP_015893596.1 or MYS_RS0127425 or MYS_RS0108930 or WP_015891681.1

43. phosphatidylglycerol phosphate phosphatase (n-C14:1), EC 3.1.3.27
   Water + Phosphatidylglycerophosphate (ditetradec-7-enoyl, n-C14:1) -> Phosphatidylglycerol (ditetradec-7-enoyl, n-C14:1) + hydrogenphosphate  (cytosol)
   Genes: WP_026134194.1 or WP_016742279.1

44. Phosphatidylserine syntase (n-C14:1), EC 2.7.8.8
   CDP-1,2-ditetradec-7-enoylglycerol + L-serine -> CMP + proton + phosphatidylserine (ditetradec-7-enoyl, n-C14:1)  (cytosol)
   Genes: MYS_RS0124360 or WP_016742861.1

45. Phosphatidylserine decarboxylase (n-C14:1), EC 4.1.1.65
   proton + phosphatidylserine (ditetradec-7-enoyl, n-C14:1) -> Carbon dioxide + phosphatidylethanolamine (ditetradec-7-enoyl, n-C14:1)  (cytosol)
   Genes: WP_016741205.1 or MYS_RS0114710

46. Lysophospholipase L1 (2-acylglycerophosphotidate, n-C14:1), EC 3.1.1.5
   1-tetradec-7-enoyl-sn-glycerol 3-phosphate + Water -> Glycerol 3-phosphate + proton + tetradecenoate (n-C14:1)  (cytosol)
   Genes: WP_016742440.1 or MYS_RS0111555 or WP_016741894.1

47. glycerol-3-phosphate acyltransferase (C16:0), EC 2.3.1.15
   Glycerol 3-phosphate + Palmitoyl-ACP (n-C16:0ACP) -> 1-hexadecanoyl-sn-glycerol 3-phosphate + acyl carrier protein  (cytosol)
   Genes: MYS_RS0107685 and MYS_RS0126735

48. palmitoyl-1-acylglycerol-3-phosphate O-acyltransferase, EC 2.3.1.51
   1-hexadecanoyl-sn-glycerol 3-phosphate + Palmitoyl-CoA (n-C16:0CoA) -> Coenzyme A + 1,2-dihexadecanoyl-sn-glycerol 3-phosphate  (cytosol)
   Genes: MYS_RS0107650 or WP_016740006.1

49. CDP-diacylglycerol synthetase (n-C16:0), EC 2.7.7.41
   CTP + proton + 1,2-dihexadecanoyl-sn-glycerol 3-phosphate -> CDP-1,2-dihexadecanoylglycerol + Diphosphate  (cytosol)
   Genes: MYS_RS0127205 or WP_016743343.1

50. Phosphatidylglycerol synthase (n-C16:0), EC 2.7.8.5
   CDP-1,2-dihexadecanoylglycerol + Glycerol 3-phosphate -> CMP + proton + Phosphatidylglycerophosphate (dihexadecanoyl, n-C16:0)  (cytosol)
   Genes: WP_015893596.1 or MYS_RS0127425 or WP_015891681.1 or MYS_RS0108930

51. phosphatidylglycerol phosphate phosphatase (n-C16:0), EC 3.1.3.27
   Water + Phosphatidylglycerophosphate (dihexadecanoyl, n-C16:0) -> Phosphatidylglycerol (dihexadecanoyl, n-C16:0) + hydrogenphosphate  (cytosol)
   Genes: WP_016742279.1 or WP_026134194.1

52. Phosphatidylserine syntase (n-C16:0), EC 2.7.8.8
   CDP-1,2-dihexadecanoylglycerol + L-serine -> CMP + proton + phosphatidylserine (dihexadecanoyl, n-C16:0)  (cytosol)
   Genes: MYS_RS0124360 or WP_016742861.1

53. Phosphatidylserine decarboxylase (n-C16:0), EC 4.1.1.65
   proton + phosphatidylserine (dihexadecanoyl, n-C16:0) -> Carbon dioxide + phosphatidylethanolamine (dihexadecanoyl, n-C16:0)  (cytosol)
   Genes: WP_016741205.1 or MYS_RS0114710

54. 1-hexadecanoyl-sn-glycerol 3-phosphate O-acyltransferase (n-C16:0), EC 2.3.1.51
   1-hexadecanoyl-sn-glycerol 3-phosphate + Palmitoyl-ACP (n-C16:0ACP) -> acyl carrier protein + 1,2-dihexadecanoyl-sn-glycerol 3-phosphate  (cytosol)
   Genes: MYS_RS0107650 or WP_016740006.1

55. Lysophospholipase L1 (2-acylglycerophosphotidate, n-C16:0), EC 3.1.1.5
   1-hexadecanoyl-sn-glycerol 3-phosphate + Water -> Glycerol 3-phosphate + proton + Hexadecanoate (n-C16:0)  (cytosol)
   Genes: WP_016741894.1 or MYS_RS0111555 or WP_016742440.1

56. glycerol-3-phosphate acyltransferase (C16:1), EC 2.3.1.15
   Glycerol 3-phosphate + cis-hexadec-9-enoyl-[acyl-carrier protein] (n-C16:1) -> 1-hexadec-9-enoyl-sn-glycerol 3-phosphate + acyl carrier protein  (cytosol)
   Genes: MYS_RS0126735 and MYS_RS0107685

57. 1-hexadec-7-enoyl-sn-glycerol 3-phosphate O-acyltransferase (n-C16:1), EC 2.3.1.51
   1-hexadec-9-enoyl-sn-glycerol 3-phosphate + cis-hexadec-9-enoyl-[acyl-carrier protein] (n-C16:1) -> acyl carrier protein + 1,2-dihexadec-9-enoyl-sn-glycerol 3-phosphate  (cytosol)
   Genes: WP_016740006.1 or MYS_RS0107650

58. CDP-diacylglycerol synthetase (n-C16:1), EC 2.7.7.41
   CTP + proton + 1,2-dihexadec-9-enoyl-sn-glycerol 3-phosphate -> CDP-1,2-dihexadec-9-enoylglycerol + Diphosphate  (cytosol)
   Genes: WP_016743343.1 or MYS_RS0127205

59. Phosphatidylglycerol synthase (n-C16:1), EC 2.7.8.5
   CDP-1,2-dihexadec-9-enoylglycerol + Glycerol 3-phosphate -> CMP + proton + Phosphatidylglycerophosphate (dihexadec-9-enoyl, n-C16:1)  (cytosol)
   Genes: WP_015891681.1 or MYS_RS0108930 or MYS_RS0127425 or WP_015893596.1

60. phosphatidylglycerol phosphate phosphatase (n-C16:1), EC 3.1.3.27
   Water + Phosphatidylglycerophosphate (dihexadec-9-enoyl, n-C16:1) -> Phosphatidylglycerol (dihexadec-9-enoyl, n-C16:1) + hydrogenphosphate  (cytosol)
   Genes: WP_026134194.1 or WP_016742279.1

61. Phosphatidylserine syntase (n-C16:1), EC 2.7.8.8
   CDP-1,2-dihexadec-9-enoylglycerol + L-serine -> CMP + proton + phosphatidylserine (dihexadec-9-enoyl, n-C16:1)  (cytosol)
   Genes: WP_016742861.1 or MYS_RS0124360

62. Phosphatidylserine decarboxylase (n-C16:1), EC 4.1.1.65
   proton + phosphatidylserine (dihexadec-9-enoyl, n-C16:1) -> Carbon dioxide + phosphatidylethanolamine (dihexadec-9enoyl, n-C16:1)  (cytosol)
   Genes: WP_016741205.1 or MYS_RS0114710

63. Lysophospholipase L1 (2-acylglycerophosphotidate, n-C16:1), EC 3.1.1.5
   1-hexadec-9-enoyl-sn-glycerol 3-phosphate + Water -> Glycerol 3-phosphate + proton + Hexadecenoate (n-C16:1)  (cytosol)
   Genes: WP_016741894.1 or MYS_RS0111555 or WP_016742440.1

64. glycerol-3-phosphate acyltransferase (C18:0), EC 2.3.1.15
   Glycerol 3-phosphate + Octadecanoyl-ACP (n-C18:0ACP) -> 1-octadecanoyl-sn-glycerol 3-phosphate + acyl carrier protein  (cytosol)
   Genes: MYS_RS0126735 and MYS_RS0107685

65. stearoyl-1-acylglycerol-3-phosphate O-acyltransferase, EC 2.3.1.51
   1-octadecanoyl-sn-glycerol 3-phosphate + Stearoyl-CoA (n-C18:0CoA) -> Coenzyme A + 1,2-dioctadecanoyl-sn-glycerol 3-phosphate  (cytosol)
   Genes: WP_016740006.1 or MYS_RS0107650

66. CDP-diacylglycerol synthetase (n-C18:0), EC 2.7.7.41
   CTP + proton + 1,2-dioctadecanoyl-sn-glycerol 3-phosphate -> CDP-1,2-dioctadecanoylglycerol + Diphosphate  (cytosol)
   Genes: WP_016743343.1 or MYS_RS0127205

67. Phosphatidylglycerol synthase (n-C18:0), EC 2.7.8.5
   CDP-1,2-dioctadecanoylglycerol + Glycerol 3-phosphate -> CMP + proton + Phosphatidylglycerophosphate (dioctadecanoyl, n-C18:0)  (cytosol)
   Genes: WP_015893596.1 or WP_015891681.1 or MYS_RS0108930 or MYS_RS0127425

68. phosphatidylglycerol phosphate phosphatase (n-C18:0), EC 3.1.3.27
   Water + Phosphatidylglycerophosphate (dioctadecanoyl, n-C18:0) -> Phosphatidylglycerol (dioctadecanoyl, n-C18:0) + hydrogenphosphate  (cytosol)
   Genes: WP_026134194.1 or WP_016742279.1

69. Phosphatidylserine syntase (n-C18:0), EC 2.7.8.8
   CDP-1,2-dioctadecanoylglycerol + L-serine -> CMP + proton + phosphatidylserine (dioctadecanoyl, n-C18:0)  (cytosol)
   Genes: WP_016742861.1 or MYS_RS0124360

70. Phosphatidylserine decarboxylase (n-C18:0), EC 4.1.1.65
   proton + phosphatidylserine (dioctadecanoyl, n-C18:0) -> Carbon dioxide + phosphatidylethanolamine (dioctadecanoyl, n-C18:0)  (cytosol)
   Genes: MYS_RS0114710 or WP_016741205.1

71. 1-octadecanoyl-sn-glycerol 3-phosphate O-acyltransferase (n-C18:0), EC 2.3.1.51
   1-octadecanoyl-sn-glycerol 3-phosphate + Octadecanoyl-ACP (n-C18:0ACP) -> acyl carrier protein + 1,2-dioctadecanoyl-sn-glycerol 3-phosphate  (cytosol)
   Genes: WP_016740006.1 or MYS_RS0107650

72. Lysophospholipase L1 (2-acylglycerophosphotidate, n-C18:0), EC 3.1.1.5
   1-octadecanoyl-sn-glycerol 3-phosphate + Water -> Glycerol 3-phosphate + proton + octadecanoate (n-C18:0)  (cytosol)
   Genes: WP_016741894.1 or MYS_RS0111555 or WP_016742440.1

73. glycerol-3-phosphate acyltransferase (C18:1), EC 2.3.1.15
   Glycerol 3-phosphate + cis-octadec-11-enoyl-[acyl-carrier protein] (n-C18:1) -> 1-octadec-11-enoyl-sn-glycerol 3-phosphate + acyl carrier protein  (cytosol)
   Genes: MYS_RS0126735 and MYS_RS0107685

74. 1-octadec-7-enoyl-sn-glycerol 3-phosphate O-acyltransferase (n-C18:1), EC 2.3.1.51
   1-octadec-11-enoyl-sn-glycerol 3-phosphate + cis-octadec-11-enoyl-[acyl-carrier protein] (n-C18:1) -> acyl carrier protein + 1,2-dioctadec-11-enoyl-sn-glycerol 3-phosphate  (cytosol)
   Genes: WP_016740006.1 or MYS_RS0107650

75. CDP-diacylglycerol synthetase (n-C18:1), EC 2.7.7.41
   CTP + proton + 1,2-dioctadec-11-enoyl-sn-glycerol 3-phosphate -> CDP-1,2-dioctadec-11-enoylglycerol + Diphosphate  (cytosol)
   Genes: MYS_RS0127205 or WP_016743343.1

76. Phosphatidylglycerol synthase (n-C18:1), EC 2.7.8.5
   CDP-1,2-dioctadec-11-enoylglycerol + Glycerol 3-phosphate -> CMP + proton + Phosphatidylglycerophosphate (dioctadec-11-enoyl, n-C18:1)  (cytosol)
   Genes: WP_015891681.1 or MYS_RS0108930 or MYS_RS0127425 or WP_015893596.1

77. phosphatidylglycerol phosphate phosphatase (n-C18:1), EC 3.1.3.27
   Water + Phosphatidylglycerophosphate (dioctadec-11-enoyl, n-C18:1) -> Phosphatidylglycerol (dioctadec-11-enoyl, n-C18:1) + hydrogenphosphate  (cytosol)
   Genes: WP_016742279.1 or WP_026134194.1

78. Phosphatidylserine syntase (n-C18:1), EC 2.7.8.8
   CDP-1,2-dioctadec-11-enoylglycerol + L-serine -> CMP + proton + phosphatidylserine (dioctadec-11-enoyl, n-C18:1)  (cytosol)
   Genes: MYS_RS0124360 or WP_016742861.1

79. Phosphatidylserine decarboxylase (n-C18:1), EC 4.1.1.65
   proton + phosphatidylserine (dioctadec-11-enoyl, n-C18:1) -> Carbon dioxide + phosphatidylethanolamine (dioctadec-11-enoyl, n-C18:1)  (cytosol)
   Genes: WP_016741205.1 or MYS_RS0114710

80. Lysophospholipase L1 (2-acylglycerophosphotidate, n-C18:1), EC 3.1.1.5
   1-octadec-11-enoyl-sn-glycerol 3-phosphate + Water -> Glycerol 3-phosphate + proton + octadecenoate (n-C18:1)  (cytosol)
   Genes: WP_016741894.1 or MYS_RS0111555 or WP_016742440.1

81. anteisopentadecanoyl-glycerol-3-phosphate O-acyltransferase, EC 2.3.1.15
   fa4coa,Anteiso-C15:0 CoA Anteisopentadecanoyl-CoA + Glycerol 3-phosphate + proton -> 1-anteisopentadecanoyl-sn-glycerol 3-phosphate (12-methyl-tetradecanoyl, anteiso-C15) + Coenzyme A  (cytosol)
   Genes: MYS_RS0126735 and MYS_RS0107685

82. anteisopentadecanoyl-1-acylglycerol-3-phosphate O-acyltransferase, EC 2.3.1.51
   1-anteisopentadecanoyl-sn-glycerol 3-phosphate (12-methyl-tetradecanoyl, anteiso-C15) + fa4coa,Anteiso-C15:0 CoA Anteisopentadecanoyl-CoA -> Coenzyme A + proton + 1,2-dianteisopentadecanoyl-sn-glycerol 3-phosphate (12-methyl-tetradecanoyl, anteiso-C15)  (cytosol)
   Genes: MYS_RS0107650 or WP_016740006.1

83. anteisopentadecanoyl-phosphatidate cytidylyltransferase, EC 2.7.7.41
   CTP + proton + 1,2-dianteisopentadecanoyl-sn-glycerol 3-phosphate (12-methyl-tetradecanoyl, anteiso-C15) -> CDP-1,2-dianteisopentadecanoylglycerol (12-methyl-tetradecanoyl, anteiso-C15) + Diphosphate  (cytosol)
   Genes: MYS_RS0127205 or WP_016743343.1

84. anteisopentadecanoyl-CDPdiacylglycerolsn-glycerol-3-phosphate 3-phosphatidyltransferase, EC 2.7.8.5
   CDP-1,2-dianteisopentadecanoylglycerol (12-methyl-tetradecanoyl, anteiso-C15) + Glycerol 3-phosphate -> CMP + proton + Phosphatidylglycerophosphate (12-methyl-tetradecanoyl, anteiso-C15)  (cytosol)
   Genes: WP_015893596.1 or MYS_RS0127425 or WP_015891681.1 or MYS_RS0108930

85. anteisopentadecanoyl-Phosphatidylglycerophosphate phosphohydrolase, EC 3.1.3.27
   Water + Phosphatidylglycerophosphate (12-methyl-tetradecanoyl, anteiso-C15) -> Phosphatidylglycerol (12-methyl-tetradecanoyl, anteiso-C15) + hydrogenphosphate  (cytosol)
   Genes: WP_016742279.1 or WP_026134194.1

86. anteisopentadecanoyl-CDPdiacylglycerol-serine O-phosphatidyltransferase, EC 2.7.8.8
   CDP-1,2-dianteisopentadecanoylglycerol (12-methyl-tetradecanoyl, anteiso-C15) + L-serine -> CMP + proton + Phosphatidylserine (12-methyl-tetradecanoyl, anteiso-C15)  (cytosol)
   Genes: MYS_RS0124360 or WP_016742861.1

87. anteisopentadecanoyl-phosphatidylserine decarboxylase, EC 4.1.1.65
   proton + Phosphatidylserine (12-methyl-tetradecanoyl, anteiso-C15) -> Carbon dioxide + Phosphatidylethanolamine (12-methyl-tetradecanoyl, anteiso-C15)  (cytosol)
   Genes: WP_016741205.1 or MYS_RS0114710

88. anteisoheptadecanoyl-glycerol-3-phosphate O-acyltransferase, EC 2.3.1.15
   fa12coa,Anteiso-C17:0 CoA Anteisoheptadecanoyl-CoA + Glycerol 3-phosphate -> 1-anteisoheptadecanoyl-sn-glycerol 3-phosphate (14-methyl-hexadecanoyl, anteiso-C17) + Coenzyme A  (cytosol)
   Genes: MYS_RS0107685 and MYS_RS0126735

89. anteisoheptadecanoyl-1-acylglycerol-3-phosphate O-acyltransferase, EC 2.3.1.51
   1-anteisoheptadecanoyl-sn-glycerol 3-phosphate (14-methyl-hexadecanoyl, anteiso-C17) + fa12coa,Anteiso-C17:0 CoA Anteisoheptadecanoyl-CoA -> Coenzyme A + 1,2-dianteisoheptadecanoyl-sn-glycerol 3-phosphate (14-methyl-hexadecanoyl, anteiso-C17)  (cytosol)
   Genes: MYS_RS0107650 or WP_016740006.1

90. anteisoheptadecanoyl-phosphatidate cytidylyltransferase, EC 2.7.7.41
   CTP + proton + 1,2-dianteisoheptadecanoyl-sn-glycerol 3-phosphate (14-methyl-hexadecanoyl, anteiso-C17) -> CDP-1,2-dianteisoheptadecanoylglycerol (14-methyl-hexadecanoyl, anteiso-C17) + Diphosphate  (cytosol)
   Genes: WP_016743343.1 or MYS_RS0127205

91. anteisoheptadecanoyl-CDPdiacylglycerolsn-glycerol-3-phosphate 3-phosphatidyltransferase, EC 2.7.8.5
   CDP-1,2-dianteisoheptadecanoylglycerol (14-methyl-hexadecanoyl, anteiso-C17) + Glycerol 3-phosphate -> CMP + proton + Phosphatidylglycerophosphate (14-methyl-hexadecanoyl, anteiso-C17)  (cytosol)
   Genes: MYS_RS0127425 or WP_015891681.1 or MYS_RS0108930 or WP_015893596.1

92. anteisoheptadecanoyl-Phosphatidylglycerophosphate phosphohydrolase, EC 3.1.3.27
   Water + Phosphatidylglycerophosphate (14-methyl-hexadecanoyl, anteiso-C17) -> Phosphatidylglycerol (14-methyl-hexadecanoyl, anteiso-C17) + hydrogenphosphate  (cytosol)
   Genes: WP_016742279.1 or WP_026134194.1

93. anteisoheptadecanoyl-CDPdiacylglycerol-serine O-phosphatidyltransferase, EC 2.7.8.8
   CDP-1,2-dianteisoheptadecanoylglycerol (14-methyl-hexadecanoyl, anteiso-C17) + L-serine -> CMP + proton + Phosphatidylserine (14-methyl-hexadecanoyl, anteiso-C17)  (cytosol)
   Genes: MYS_RS0124360 or WP_016742861.1

94. anteisoheptadecanoyl-phosphatidylserine decarboxylase, EC 4.1.1.65
   proton + Phosphatidylserine (14-methyl-hexadecanoyl, anteiso-C17) -> Carbon dioxide + Phosphatidylethanolamine (14-methyl-hexadecanoyl, anteiso-C17)  (cytosol)
   Genes: MYS_RS0114710 or WP_016741205.1

95. isotetradecanoyl-glycerol-3-phosphate O-acyltransferase, EC 2.3.1.15
   Glycerol 3-phosphate + proton + fa1coa,Iso-C14:0 CoA Isotetradecanoyl-CoA -> 1-isotetradecanoyl-sn-glycerol 3-phosphate (12-methyl-tridecanoyl, iso-C14) + Coenzyme A  (cytosol)
   Genes: MYS_RS0107685 and MYS_RS0126735

96. isotetradecanoyl-1-acylglycerol-3-phosphate O-acyltransferase, EC 2.3.1.51
   1-isotetradecanoyl-sn-glycerol 3-phosphate (12-methyl-tridecanoyl, iso-C14) + fa1coa,Iso-C14:0 CoA Isotetradecanoyl-CoA -> Coenzyme A + proton + 1,2-diisotetradecanoyl-sn-glycerol 3-phosphate (12-methyl-tridecanoyl, iso-C14)  (cytosol)
   Genes: MYS_RS0107650 or WP_016740006.1